A KEGG organism pathway
Organism: Mannheimia sp. USDA-ARS-USMARC-1261 (Prokaryotes > Bacteria > other Gammaproteobacteria > Mannheimia)
Derived from the reference map by orthology, which does not show that the pathway is active here.

Genes
- X781_2370: RNA pyrophosphohydrolase [K08311; EC 3.6.1.-]
- X781_3990: Ribonuclease E [K08300; EC 3.1.26.12]
- X781_10260: ATP-dependent RNA helicase rhlB [K03732; EC 5.6.2.7]
- X781_16480: Enolase [K01689; EC 4.2.1.11]
- X781_13750: Polyribonucleotide nucleotidyltransferase [K00962; EC 2.7.7.8]
- X781_4070: Ribonuclease R [K12573; EC 3.1.13.1]
- X781_13770: Cold-shock DEAD box protein-A [K05592; EC 5.6.2.7]
- X781_16350: RecQ protein [K03654; EC 5.6.2.4]
- X781_6240: Transcription termination factor Rho [K03628]
- X781_16260: 6-phosphofructokinase [K00850; EC 2.7.1.11]
- X781_2730: Chaperone protein DnaK [K04043]
- X781_15430: 60 kDa chaperonin [K04077; EC 5.6.1.7]
- X781_21190: Protein hfq [K03666]
- X781_17880: poly(A) polymerase [K00970; EC 2.7.7.19]

The pathway described above: RNA degradation - Mannheimia sp. USDA-ARS-USMARC-1261
KEGG pathway mvr03018
Class: Genetic Information Processing > Folding, sorting and degradation
